Sulfur metabolism in Puma concolor

Class: Energy metabolism. Proteins placed by automatic annotation (unreviewed entries).

Member: sulfite oxidase (EC 1.8.3.1). Genes: SUOX (A0A6P6I4E6)
  sulfite + O2 + H2O = sulfate + H2O2 [RHEA:24600]
